Porphyrin metabolism - Paracoccus fistulariae
KEGG pathway pfis00860
Organism: Paracoccus fistulariae (Prokaryotes > Bacteria > Alphaproteobacteria > Paracoccus)
Projected from a reference pathway through KEGG orthologs, so not all of it need apply to this organism.
Only part of this genome's gene assignments is listed here.
Class: Metabolism > Metabolism of cofactors and vitamins

Cobalamin biosynthesis, cobyrinate a,c-diamide => cobalamin (module M00122, complete in this genome):
Step 1: Cob(II)yrinate a,c diamide => Adenosyl cobyrinate a,c diamide. 2 ATP + 2 Cob(II)yrinate a,c diamide + [Reduced NADPH---hemoprotein reductase] <=> 2 Triphosphate + 2 Adenosyl cobyrinate a,c diamide + [Oxidized NADPH---hemoprotein reductase] (R12184, EC 2.5.1.17). Catalysed by cob(I)alamin adenosyltransferase: cobO (JHX87_03520).
Step 2: Adenosyl cobyrinate a,c diamide => Adenosyl cobyrinate hexaamide. Reaction R05225.
Step 3: Adenosyl cobyrinate hexaamide => Adenosyl cobinamide. ATP + Adenosyl cobyrinate hexaamide + (R)-1-Aminopropan-2-ol <=> ADP + Orthophosphate + Adenosyl cobinamide (R07302, EC 6.3.1.10). Catalysed by cobalamin biosynthesis protein CobC: JHX87_16030; adenosylcobinamide-phosphate synthase: cobD (JHX87_05775).
Step 4: Adenosyl cobinamide => Adenosyl cobinamide phosphate. Adenosyl cobinamide + ATP <=> Adenosyl cobinamide phosphate + ADP (R05221, EC 2.7.1.156). Catalysed by adenosylcobinamide kinase / adenosylcobinamide-phosphate guanylyltransferase: cobU (JHX87_03645). Alternatively: Adenosyl cobinamide + GTP <=> Adenosyl cobinamide phosphate + GDP (R06558, EC 2.7.1.156). Catalysed by adenosylcobinamide kinase / adenosylcobinamide-phosphate guanylyltransferase: cobU.
  Alternative to steps 3-4: Adenosyl cobyrinate hexaamide => Adenosyl cobinamide phosphate. Adenosyl cobyrinate hexaamide + D-1-Aminopropan-2-ol O-phosphate + ATP <=> Adenosyl cobinamide phosphate + ADP + Orthophosphate (R06529, EC 6.3.1.10). Catalysed by cobalamin biosynthesis protein CobC: JHX87_16030; adenosylcobinamide-phosphate synthase: cobD.
Step 5: Adenosyl cobinamide phosphate => Adenosine-GDP-cobinamide. Adenosyl cobinamide phosphate + GTP <=> Adenosine-GDP-cobinamide + Diphosphate (R05222, EC 2.7.7.62). Catalysed by adenosylcobinamide kinase / adenosylcobinamide-phosphate guanylyltransferase: cobU.
Step 6: New starting compound: Dimethylbenzimidazole => N1-(5-Phospho-alpha-D-ribosyl)-5,6-dimethylbenzimidazole. Nicotinate D-ribonucleotide + Dimethylbenzimidazole <=> Nicotinate + N1-(5-Phospho-alpha-D-ribosyl)-5,6-dimethylbenzimidazole + H+ (R04148, EC 2.4.2.21). Catalysed by nicotinate-nucleotide--dimethylbenzimidazole phosphoribosyltransferase: cobT (JHX87_03640).
Step 7: N1-(5-Phospho-alpha-D-ribosyl)-5,6-dimethylbenzimidazole => alpha-Ribazole. Reaction R04594.
Step 8: Adenosine-GDP-cobinamide + alpha-Ribazole => Cobamide coenzyme. Cobamide coenzyme + GMP <=> Adenosine-GDP-cobinamide + alpha-Ribazole (R05223, EC 2.7.8.26). Catalysed by adenosylcobinamide-GDP ribazoletransferase: cobS (JHX87_03635).

Cobalamin biosynthesis, aerobic, uroporphyrinogen III => precorrin 2 => cobyrinate a,c-diamide (module M00925, partly present):
Step 1: Uroporphyrinogen III => Precorrin 2. 2 S-Adenosyl-L-methionine + Uroporphyrinogen III <=> 2 S-Adenosyl-L-homocysteine + Precorrin 2 (R03194, EC 2.1.1.107). Catalysed by uroporphyrin-III C-methyltransferase: cobA (JHX87_13665).
Step 2: Precorrin 2 => Precorrin 3A. Reaction R03948.
Step 3: Precorrin 3A => Precorrin 3B. Precorrin 3A + Oxygen + NADH + H+ <=> Precorrin 3B + NAD+ + H2O (R05217, EC 1.14.13.83). Catalysed by precorrin-3B synthase: cobG (JHX87_03500).
Step 4: Precorrin 3B => Precorrin 4. S-Adenosyl-L-methionine + Precorrin 3B <=> S-Adenosyl-L-homocysteine + Precorrin 4 (R05180, EC 2.1.1.131). Catalysed by precorrin-3B C17-methyltransferase / cobalt-factor III methyltransferase: cobJ (JHX87_03485).
Step 5: Precorrin 4 => Precorrin 5. S-Adenosyl-L-methionine + Precorrin 4 <=> S-Adenosyl-L-homocysteine + Precorrin 5 (R05181, EC 2.1.1.133). Catalysed by precorrin-4/cobalt-precorrin-4 C11-methyltransferase: cobM (JHX87_03465).
Step 6: Precorrin 5 => Precorrin 6X. Precorrin 6X + Acetate + S-Adenosyl-L-homocysteine <=> Precorrin 5 + S-Adenosyl-L-methionine + H2O (R05219, EC 2.1.1.152). Catalysed by precorrin-6A synthase: JHX87_03450.
Step 7: Precorrin 6X => Precorrin 6Y. Reaction R05150.
Step 8: Precorrin 6Y => Precorrin 8X. 2 S-Adenosyl-L-methionine + Precorrin 6Y <=> 2 S-Adenosyl-L-homocysteine + Precorrin 8X + CO2 (R05149, EC 2.1.1.132). Catalysed by precorrin-6B C5,15-methyltransferase / cobalt-precorrin-6B C5,C15-methyltransferase: cbiE (JHX87_03475).
Step 9: Precorrin 8X => Hydrogenobyrinate. Reaction R05177.
Step 10: Hydrogenobyrinate => Hydrogenobyrinate a,c diamide. Reaction R05224.
Step 11: Hydrogenobyrinate a,c diamide => Cob(II)yrinate a,c diamide. Hydrogenobyrinate a,c diamide + Cobalt ion + ATP + H2O <=> Cob(II)yrinate a,c diamide + Orthophosphate + ADP + H+ (R05227, EC 6.6.1.2). Catalysed by cobaltochelatase CobN: cobN (JHX87_03505); cobaltochelatase CobS: cobS (JHX87_16105); cobaltochelatase CobT: cobT (JHX87_07545).

Heme biosynthesis, animals and fungi, glycine => heme (module M00868, partly present):
Step 1: Glycine => 5-Aminolevulinate. Succinyl-CoA + Glycine <=> 5-Aminolevulinate + CoA + CO2 (R00830, EC 2.3.1.37). Catalysed by 5-aminolevulinate synthase: hemA (JHX87_05620).
Step 2: 5-Aminolevulinate => Porphobilinogen. 2 5-Aminolevulinate <=> Porphobilinogen + 2 H2O (R00036, EC 4.2.1.24). Catalysed by porphobilinogen synthase: hemB (JHX87_04590).
Step 3: Porphobilinogen => Hydroxymethylbilane. 4 Porphobilinogen + H2O <=> Hydroxymethylbilane + 4 Ammonia (R00084, EC 2.5.1.61). Catalysed by hydroxymethylbilane synthase: hemC (JHX87_00860).
Step 4: Hydroxymethylbilane => Uroporphyrinogen III. Hydroxymethylbilane <=> Uroporphyrinogen III + H2O (R03165, EC 4.2.1.75). Catalysed by uroporphyrinogen-III synthase: JHX87_07695.
Step 5: Uroporphyrinogen III => Coproporphyrinogen III. Reaction R03197.
Step 6: Coproporphyrinogen III => Protoporphyrinogen IX. Coproporphyrinogen III + Oxygen <=> Protoporphyrinogen IX + 2 CO2 + 2 H2O (R03220, EC 1.3.3.3). Catalysed by coproporphyrinogen III oxidase: hemF (JHX87_00835).
Step 7: Protoporphyrinogen IX => Protoporphyrin. Reaction R03222.
Step 8: Protoporphyrin => Heme. Reaction R00310.

Further reactions:
  Cobalt-factor III => Cobalt-precorrin 4. S-Adenosyl-L-methionine + Cobalt-factor III + Reduced acceptor <=> S-Adenosyl-L-homocysteine + Cobalt-precorrin 4 + Acceptor (R11580, EC 2.1.1.272). Catalysed by precorrin-3B C17-methyltransferase / cobalt-factor III methyltransferase: cobJ.
  Cobalt-precorrin 4 => Cobalt-precorrin 5A. Cobalt-precorrin 4 + S-Adenosyl-L-methionine <=> Cobalt-precorrin 5A + S-Adenosyl-L-homocysteine (R05810, EC 2.1.1.271). Catalysed by precorrin-4/cobalt-precorrin-4 C11-methyltransferase: cobM.
  Cobalt-precorrin 5A => Cobalt-precorrin 5B. Cobalt-precorrin 5A + H2O <=> Cobalt-precorrin 5B + Acetaldehyde (R07772, EC 3.7.1.12). Catalysed by cobalt-precorrin 5A hydrolase: JHX87_03470.
  Cobalt-dihydro-precorrin 6 => Cobalt-precorrin 7. Cobalt-dihydro-precorrin 6 + S-Adenosyl-L-methionine <=> Cobalt-precorrin 7 + S-Adenosyl-L-homocysteine + CO2 (R07774, EC 2.1.1.196). Catalysed by precorrin-6B C5,15-methyltransferase / cobalt-precorrin-6B C5,C15-methyltransferase: cbiE.
  Cobalt-precorrin 7 => Cobalt-precorrin 8. Cobalt-precorrin 7 + S-Adenosyl-L-methionine <=> Cobalt-precorrin 8 + S-Adenosyl-L-homocysteine (R07775, EC 2.1.1.289). Catalysed by precorrin-6B C5,15-methyltransferase / cobalt-precorrin-6B C5,C15-methyltransferase: cbiE.
  Cob(I)yrinate a,c diamide => Adenosyl cobyrinate a,c diamide. Cob(I)yrinate a,c diamide + ATP <=> Adenosyl cobyrinate a,c diamide + Triphosphate (R05220, EC 2.5.1.17). Catalysed by cob(I)alamin adenosyltransferase: cobO.
  Fe2+ => Fe3+. Oxygen + 4 Fe2+ + 4 H+ <=> 4 Fe3+ + 2 H2O (R00078, EC 1.16.3.1). Catalysed by bacterioferritin: bfr (JHX87_04170).
  Cob(I)alamin => Cobamide coenzyme. ATP + Cob(I)alamin <=> Triphosphate + Cobamide coenzyme (R01492, EC 2.5.1.17). Catalysed by cob(I)alamin adenosyltransferase: cobO.
  Cobinamide => Adenosyl cobinamide. ATP + Cobinamide <=> Triphosphate + Adenosyl cobinamide (R07268, EC 2.5.1.17). Catalysed by cob(I)alamin adenosyltransferase: cobO.

Modules complete in this genome:
  Cobalamin biosynthesis, cobyrinate a,c-diamide => cobalamin (M00122)
